L-serine biosynthesis in Pantherophis guttatus

Class: Amino-acid biosynthesis. Proteins placed by automatic annotation (unreviewed entries).

Sub-pathway: L-serine from 3-phospho-D-glycerate
Step 1 of 3: phosphoglycerate dehydrogenase (EC 1.1.1.95). Genes: PHGDH (A0A6P9B3M8)
  (2R)-3-phosphoglycerate + NAD(+) = 3-phosphooxypyruvate + NADH + H(+) [RHEA:12641]
Step 2 of 3: phosphoserine transaminase (EC 2.6.1.52). Genes: PSAT1 (A0A6P9B510)
  O-phospho-L-serine + 2-oxoglutarate = 3-phosphooxypyruvate + L-glutamate [RHEA:14329]
  4-(phosphooxy)-L-threonine + 2-oxoglutarate = (R)-3-hydroxy-2-oxo-4-phosphooxybutanoate + L-glutamate [RHEA:16573]
Step 3 of 3: phosphoserine phosphatase (EC 3.1.3.3). Genes: PSPH (A0A6P9C314)
  O-phospho-D-serine + H2O = D-serine + phosphate [RHEA:24873]
  O-phospho-L-serine + H2O = L-serine + phosphate [RHEA:21208]
